Pathway: Nicotinate and nicotinamide metabolism - Scyliorhinus torazame (cloudy catshark)
KEGG pathway stoz00760
Organism: Scyliorhinus torazame (cloudy catshark) (Eukaryotes > Animals > other Vertebrates > Cartilaginous fishes)
Projected from a reference pathway through KEGG orthologs, so not all of it need apply to this organism.
Only part of this genome's gene assignments is listed here.
Class: Metabolism > Metabolism of cofactors and vitamins

Reactions:
  Nicotinate D-ribonucleotide <=> Deamino-NAD+. ATP + Nicotinate D-ribonucleotide <=> Diphosphate + Deamino-NAD+ (R03005, EC 2.7.7.1, 2.7.7.18). Catalysed by nicotinamide mononucleotide adenylyltransferase: nmnat2 (140426440).
  Deamino-NAD+ => NAD+. ATP + Deamino-NAD+ + L-Glutamine + H2O <=> AMP + Diphosphate + NAD+ + L-Glutamate (R00257, EC 6.3.5.1). Catalysed by NAD+ synthase (glutamine-hydrolysing): 140384746.
  1-Methylnicotinamide => N1-Methyl-4-pyridone-5-carboxamide. 1-Methylnicotinamide + Oxygen + H2O <=> N1-Methyl-4-pyridone-5-carboxamide + Hydrogen peroxide + H+ (R04085, EC 1.2.3.1). Catalysed by aldehyde oxidase: 140395531.
  1-Methylnicotinamide => N1-Methyl-2-pyridone-5-carboxamide. 1-Methylnicotinamide + Oxygen + H2O <=> N1-Methyl-2-pyridone-5-carboxamide + Hydrogen peroxide + H+ (R08408, EC 1.2.3.1). Catalysed by aldehyde oxidase: 140395531.
  Nicotinamide D-ribonucleotide <=> NAD+. ATP + Nicotinamide D-ribonucleotide <=> Diphosphate + NAD+ (R00137, EC 2.7.7.1, 2.7.7.18). Catalysed by nicotinamide mononucleotide adenylyltransferase: nmnat2.
  NAD+ => Nicotinamide. NAD+ + Histone N6-acetyl-L-lysine + H2O <=> Nicotinamide + Histone-L-lysine + O-Acetyl-ADP-ribose + H+ (R10633, EC 2.3.1.286). Catalysed by NAD-dependent protein deacetylase sirtuin 5: sirt5 (140425381).
  NAD+ => Nicotinamide. NAD+ + Protein N6-acetyl-L-lysine + H2O <=> Nicotinamide + Protein lysine + O-Acetyl-ADP-ribose + H+ (R10634, EC 2.3.1.286). Catalysed by NAD-dependent protein deacetylase sirtuin 5: sirt5.
  Nicotinamide D-ribonucleotide <=> Nicotinamide. Nicotinamide D-ribonucleotide + Diphosphate <=> Nicotinamide + 5-Phospho-alpha-D-ribose 1-diphosphate (R01271, EC 2.4.2.12). Catalysed by nicotinamide phosphoribosyltransferase: nampt1 (140396169).
